Pathway: Ubiquinone and other terpenoid-quinone biosynthesis - Sedimentisphaera cyanobacteriorum L21-RPul-D3
KEGG pathway pbu00130
Organism: Sedimentisphaera cyanobacteriorum L21-RPul-D3 (Prokaryotes > Bacteria > Planctomycetota > Sedimentisphaera)
Projected from a reference pathway through KEGG orthologs, so not all of it need apply to this organism.
Class: Metabolism > Metabolism of cofactors and vitamins

## Reactions
* 1,4-Dihydroxy-2-naphthoate + all-trans-Polyprenyl diphosphate => Demethylmenaquinol. all-trans-Polyprenyl diphosphate + 1,4-Dihydroxy-2-naphthoate <=> Demethylmenaquinol + Diphosphate + CO2 (R10757, EC 2.5.1.74). Catalysed by 1,4-dihydroxy-2-naphthoate polyprenyltransferase: menA (L21SP3_00020).
* Phylloquinone => Phylloquinol. Phylloquinone + NADH + H+ <=> Phylloquinol + NAD+ (R03816, EC 1.6.5.2). Catalysed by NAD(P)H dehydrogenase (quinone): fldA (L21SP3_01116).
* Menaquinone => Menaquinol. Menaquinone + H+ + NADH <=> Menaquinol + NAD+ (R02964, EC 1.6.5.2). Catalysed by NAD(P)H dehydrogenase (quinone): fldA.
